# Protein translocation > endoplasmic reticulum > co-translational insertion system

Organism: Carica papaya
Source: MapMan bin assignment (PLAZA 5.0)

Protein translocation > endoplasmic reticulum > co-translational insertion system > SRP (signal recognition particle) complex (6):
Cpa.g.sc146.40, Cpa.g.sc167.7, Cpa.g.sc9.355, Cpa.g.sc13.162, Cpa.g.sc86.2, Cpa.g.sc52.142

Protein translocation > endoplasmic reticulum > co-translational insertion system > SRP (signal recognition particle) receptor complex (1):
- Cpa.g.sc46.162

Protein translocation > endoplasmic reticulum > co-translational insertion system > Sec61 subcomplex (7):
- Cpa.g.sc435.3
- Cpa.g.sc13.108
- Cpa.g.sc170.26
- Cpa.g.c37503
- Cpa.g.sc4.218
- Cpa.g.sc4.226
- Cpa.g.sc8.43

Protein translocation > endoplasmic reticulum > co-translational insertion system > accessory component Sec62 (1):
Cpa.g.sc84.48

Protein translocation > endoplasmic reticulum > co-translational insertion system > accessory component Sec63 (1):
- Cpa.g.sc107.126

Protein translocation > endoplasmic reticulum > co-translational insertion system > accessory component TPR7 (1):
- Cpa.g.sc103.47

Identifier: 23.3.1
Parent bin: Protein translocation > endoplasmic reticulum
Child terms with annotated genes: Protein translocation > endoplasmic reticulum > co-translational insertion system > SRP (signal recognition particle) complex (6); Protein translocation > endoplasmic reticulum > co-translational insertion system > SRP (signal recognition particle) receptor complex (1); Protein translocation > endoplasmic reticulum > co-translational insertion system > Sec61 subcomplex (7); Protein translocation > endoplasmic reticulum > co-translational insertion system > accessory component Sec62 (1); Protein translocation > endoplasmic reticulum > co-translational insertion system > accessory component Sec63 (1); Protein translocation > endoplasmic reticulum > co-translational insertion system > accessory component TPR7 (1)
